23S rRNA modification in Hyphobacterium CCMP332

Genome GCF_014323565.1 (Alphaproteobacteria); 6 of 12 orthologous groups present.

- RlmE, 23S rRNA U2552 (ribose-2'-O)-methylase RlmE/FtsJ (COG0293; EC 2.1.1.166): HXX25_RS03590 (WP_187167147.1, 246 aa)
  uridine(2552) in 23S rRNA + S-adenosyl-L-methionine = 2'-O-methyluridine(2552) in 23S rRNA + S-adenosyl-L-homocysteine + H(+)
- RlmH, 23S rRNA pseudoU1915 N3-methylase RlmH (COG1576; EC 2.1.1.177): HXX25_RS12940 (WP_187166311.1, 156 aa)
  pseudouridine(1915) in 23S rRNA + S-adenosyl-L-methionine = N(3)-methylpseudouridine(1915) in 23S rRNA + S-adenosyl-L-homocysteine + H(+)
- RlmJ, 23S rRNA A2030 N6-methylase RlmJ (COG2961; EC 2.1.1.266): HXX25_RS01685 (WP_187166808.1, 297 aa)
  adenosine(2030) in 23S rRNA + S-adenosyl-L-methionine = N(6)-methyladenosine(2030) in 23S rRNA + S-adenosyl-L-homocysteine + H(+)
- RlmL, 23S rRNA G2445 N2-methylase RlmL (COG0116; EC 2.1.1.173): HXX25_RS10090 (WP_233346639.1, 369 aa)
  guanosine(2445) in 23S rRNA + S-adenosyl-L-methionine = N(2)-methylguanosine(2445) in 23S rRNA + S-adenosyl-L-homocysteine + H(+)
- RlmN, 23S rRNA A2503 and tRNA A37 adenine C2-methylase RlmN (COG0820; EC 2.1.1.192): HXX25_RS11945 (WP_187166129.1, 378 aa)
  (1) adenosine(2503) in 23S rRNA + 2 reduced [2Fe-2S]-[ferredoxin] + 2 S-adenosyl-L-methionine = 2-methyladenosine(2503) in 23S rRNA + 5'-deoxyadenosine + L-methionine + 2 oxidized [2Fe-2S]-[ferredoxin] + S-adenosyl-L-homocysteine. (2) adenosine(37) in tRNA + 2 reduced [2Fe-2S]-[ferredoxin] + 2 S-adenosyl-L-methionine = 2-methyladenosine(37) in tRNA + 5'-deoxyadenosine + L-methionine + 2 oxidized [2Fe-2S]-[ferredoxin] + S-adenosyl-L-homocysteine
- RluA, 23S rRNA- or tRNA-specific pseudouridine synthase RluA (COG0564; EC 5.4.99.28;EC 5.4.99.29): HXX25_RS00660 (WP_187166536.1, 330 aa), HXX25_RS06115 (WP_187167602.1, 329 aa), HXX25_RS10100 (WP_233346640.1, 194 aa)
  uridine(32) in tRNA = pseudouridine(32) in tRNA; uridine(746) in 23S rRNA = pseudouridine(746) in 23S rRNA
Not found in this genome: RlmF (COG3129), RlmK (COG1092), RlmM (COG2933), RlhA (COG0826), MrnC (COG1939), YhaM (COG3481)
